# Protein modification > phosphorylation > protein kinase (NAK)

Organism: Trochodendron aralioides
Source: MapMan bin assignment (PLAZA 5.0)

Genes assigned to this bin (5):
TAR633G0624 TAR622G0159 TAR629G2627 TAR374G1210 TAR369G0777

Identifier: 18.4.13
Parent bin: Protein modification > phosphorylation
